A KEGG organism pathway
Organism: Shewanella maritima (Prokaryotes > Bacteria > other Gammaproteobacteria > Shewanella)
Genes are placed on KEGG's reference pathway by orthology. The organism may not use every step.

Genes
EXU30_14485: 5-formyltetrahydrofolate cyclo-ligase [K01934; EC 6.3.3.2]
EXU30_05820: type 3 dihydrofolate reductase [K00287; EC 1.5.1.3]
EXU30_05270: serine hydroxymethyltransferase [K00600; EC 2.1.2.1]
EXU30_15375: thymidylate synthase [K00560; EC 2.1.1.45]
metH (EXU30_15145): methionine synthase [K00548; EC 2.1.1.13]

Name of this pathway: Folate transport and metabolism - Shewanella maritima
KEGG pathway smai04981
Class: Organismal Systems > Digestive system
